# C5-Branched dibasic acid metabolism - Gordonia abscondita MP11Mi
KEGG pathway gabs00660
Organism: Gordonia abscondita MP11Mi
Genes are placed on KEGG's reference pathway by orthology. The organism may not use every step.
Only part of this genome's gene assignments is listed here.
Class: Metabolism > Carbohydrate metabolism

[Reactions]
Pyruvate => (S)-2-Acetolactate. (S)-2-Acetolactate + CO2 <=> 2 Pyruvate (R00226, EC 2.2.1.6). Catalysed by acetolactate synthase I/III small subunit: ilvH (MP11Mi_25910).
Itaconate <=> Itaconyl-CoA. ATP + Itaconate + CoA <=> ADP + Orthophosphate + Itaconyl-CoA (R02404, EC 6.2.1.5). Catalysed by succinyl-CoA synthetase alpha subunit: sucD (MP11Mi_21090); succinyl-CoA synthetase beta subunit: sucC (MP11Mi_21080).
